DNA replication in Pseudomonas syringae

Class: Genetic information processing. Proteins placed by automatic annotation (unreviewed entries).

Member: ribonucleoside-diphosphate reductase (EC 1.17.4.1). Genes: IV01_17045 (A0A085VFJ4), IV01_17060 (A0A085VFJ7)
  a 2'-deoxyribonucleoside 5'-diphosphate + [thioredoxin]-disulfide + H2O = a ribonucleoside 5'-diphosphate + [thioredoxin]-dithiol [RHEA:23252]
